Multi-process regulation > TOR (Target Of Rapamycin) signalling > protein kinase (YAK1)
Brassica rapa, MapMan bin assignment (PLAZA 5.0)

Identifier: 27.10.3
Parent bin: Multi-process regulation > TOR (Target Of Rapamycin) signalling

Genes assigned to this bin (2):
- BraA05t20550Z
- BraA04t16669Z
